Organism: Chenopodium quinoa
Source: MapMan bin assignment (PLAZA 5.0)

Component mtRPS2 (2):
- LOC110683800 (ribosomal protein S2, mitochondrial-like)
- LOC110710332 (ribosomal protein S2, mitochondrial-like)

Component mtRPS13 or psRPS13 (3):
AUR62034601, LOC110714360, AUR62023618

Component mtRPS14 (2):
LOC110728626, AUR62019404

Component mtRPS15 (2):
LOC110698593 LOC110704957

Component mtRPS16 (2):
- AUR62017777
- LOC110681873 (30S ribosomal protein S16-2, chloroplastic/mitochondrial-like)

Component mtRPS17 (2):
AUR62015449, LOC110718166

Component mtRPS18 (2):
LOC110683473, LOC110688256

Component mtRPS21 or psRPS21 (4):
AUR62017813, LOC110681909, LOC110687896, LOC110726814

Component mtRPS5 (2):
- LOC110727508 (uncharacterized LOC110727508)
- LOC110700255 (uncharacterized LOC110700255)

Component mtRPS6 (3):
AUR62001080 AUR62004880 AUR62039003

Component mtRPS7 (4):
AUR62042350, AUR62026431, AUR62026427, AUR62041694

Component mtRPS9 (2):
LOC110683715 LOC110710196

Component mtRPS10 (3):
- AUR62012772
- AUR62021886
- AUR62036216

Component mtRPS11 (2):
LOC110694452, LOC110712661

MapMan bin: Protein biosynthesis > organelle machinery > mitochondrial ribosome > small ribosomal subunit proteome
Identifier: 17.7.1.2
Parent bin: Protein biosynthesis > organelle machinery > mitochondrial ribosome
Child terms with annotated genes: Protein biosynthesis > organelle machinery > mitochondrial ribosome > small ribosomal subunit proteome > component mtRPS2 (2); Protein biosynthesis > organelle machinery > mitochondrial ribosome > small ribosomal subunit proteome > component mtRPS13 or psRPS13 (3); Protein biosynthesis > organelle machinery > mitochondrial ribosome > small ribosomal subunit proteome > component mtRPS14 (2); Protein biosynthesis > organelle machinery > mitochondrial ribosome > small ribosomal subunit proteome > component mtRPS15 (2); Protein biosynthesis > organelle machinery > mitochondrial ribosome > small ribosomal subunit proteome > component mtRPS16 (2); Protein biosynthesis > organelle machinery > mitochondrial ribosome > small ribosomal subunit proteome > component mtRPS17 (2); Protein biosynthesis > organelle machinery > mitochondrial ribosome > small ribosomal subunit proteome > component mtRPS18 (2); Protein biosynthesis > organelle machinery > mitochondrial ribosome > small ribosomal subunit proteome > component mtRPS21 or psRPS21 (4); Protein biosynthesis > organelle machinery > mitochondrial ribosome > small ribosomal subunit proteome > component mtRPS5 (2); Protein biosynthesis > organelle machinery > mitochondrial ribosome > small ribosomal subunit proteome > component mtRPS6 (3); Protein biosynthesis > organelle machinery > mitochondrial ribosome > small ribosomal subunit proteome > component mtRPS7 (4); Protein biosynthesis > organelle machinery > mitochondrial ribosome > small ribosomal subunit proteome > component mtRPS9 (2); Protein biosynthesis > organelle machinery > mitochondrial ribosome > small ribosomal subunit proteome > component mtRPS10 (3); Protein biosynthesis > organelle machinery > mitochondrial ribosome > small ribosomal subunit proteome > component mtRPS11 (2)
